# RNA processing > pre-RNA splicing > spliceosome-associated non-snRNP MOS4-associated complex (MAC) > associated components > component Bud13

Organism: Chenopodium quinoa
Source: MapMan bin assignment (MapMan store resource 546)

Genes assigned to this bin (2):
- aur62007222-ra
- aur62018778-ra

Identifier: 16.1.3.2.10
Parent bin: RNA processing > pre-RNA splicing > spliceosome-associated non-snRNP MOS4-associated complex (MAC) > associated components
